Gluconeogenesis in Mytilinidion resinicola

Class: Carbohydrate biosynthesis. Proteins placed by automatic annotation (unreviewed entries).

Member: triose-phosphate isomerase (EC 5.3.1.1). Genes: BDZ99DRAFT_466653 (A0A6A6YA73), BDZ99DRAFT_463914 (A0A6A6YMA6)
  D-glyceraldehyde 3-phosphate = dihydroxyacetone phosphate [RHEA:18585]
Member: phosphoenolpyruvate carboxykinase (ATP) (EC 4.1.1.49). Genes: BDZ99DRAFT_397513 (A0A6A6Y904)
  oxaloacetate + ATP = phosphoenolpyruvate + ADP + CO2 [RHEA:18617]
Member: pyruvate carboxylase (EC 6.4.1.1). Genes: BDZ99DRAFT_508748 (A0A6A6YP24)
  hydrogencarbonate + pyruvate + ATP = oxaloacetate + ADP + phosphate + H(+) [RHEA:20844]
